Pathway: Aminoacyl-tRNA biosynthesis - Methanoculleus bourgensis MAB1
KEGG pathway mema00970
Organism: Methanoculleus bourgensis MAB1 (Prokaryotes > Archaea > Methanobacteriota > Methanoculleus)
Projected from a reference pathway through KEGG orthologs, so not all of it need apply to this organism.
Class: Genetic Information Processing > Translation

[Reactions]
  L-Tyrosine => L-Tyrosyl-tRNA(Tyr). ATP + L-Tyrosine + tRNA(Tyr) <=> AMP + Diphosphate + L-Tyrosyl-tRNA(Tyr) (R02918, EC 6.1.1.1). Catalysed by tyrosyl-tRNA synthetase: tyrS (MMAB1_3506).
  L-Alanine => L-Alanyl-tRNA. ATP + L-Alanine + tRNA(Ala) <=> AMP + Diphosphate + L-Alanyl-tRNA (R03038, EC 6.1.1.7). Catalysed by alanyl-tRNA synthetase: alaS (MMAB1_2382).
  L-Arginine => L-Arginyl-tRNA(Arg). ATP + L-Arginine + tRNA(Arg) <=> AMP + Diphosphate + L-Arginyl-tRNA(Arg) (R03646, EC 6.1.1.19). Catalysed by arginyl-tRNA synthetase: argS (MMAB1_1855).
  L-Aspartate => L-Aspartyl-tRNA(Asn). ATP + L-Aspartate + tRNA(Asn) <=> AMP + Diphosphate + L-Aspartyl-tRNA(Asn) (R03647, EC 6.1.1.23). Catalysed by nondiscriminating aspartyl-tRNA synthetase: aspS (MMAB1_1731).
  L-Asparaginyl-tRNA(Asn) => L-Aspartyl-tRNA(Asn). L-Asparaginyl-tRNA(Asn) + L-Glutamate + Orthophosphate + ADP <=> L-Aspartyl-tRNA(Asn) + L-Glutamine + ATP + H2O (R04212, EC 6.3.5.6). Catalysed by aspartyl-tRNA(Asn)/glutamyl-tRNA(Gln) amidotransferase subunit B: gatB (MMAB1_3109); aspartyl-tRNA(Asn)/glutamyl-tRNA(Gln) amidotransferase subunit C: gatC (MMAB1_3113).
  Glutaminyl-tRNA => L-Glutamyl-tRNA(Gln). Glutaminyl-tRNA + L-Glutamate + Orthophosphate + ADP <=> L-Glutamyl-tRNA(Gln) + L-Glutamine + ATP + H2O (R03905, EC 6.3.5.7). Catalysed by aspartyl-tRNA(Asn)/glutamyl-tRNA(Gln) amidotransferase subunit B: gatB; aspartyl-tRNA(Asn)/glutamyl-tRNA(Gln) amidotransferase subunit C: gatC; glutamyl-tRNA(Gln) amidotransferase subunit E: gatE (MMAB1_1184); glutamyl-tRNA(Gln) amidotransferase subunit D: gatD (MMAB1_1183).
  Glycine => Glycyl-tRNA(Gly). ATP + Glycine + tRNA(Gly) <=> AMP + Diphosphate + Glycyl-tRNA(Gly) (R03654, EC 6.1.1.14). Catalysed by glycyl-tRNA synthetase: glyS (MMAB1_1539).
  L-Histidine => L-Histidyl-tRNA(His). ATP + L-Histidine + tRNA(His) <=> AMP + Diphosphate + L-Histidyl-tRNA(His) (R03655, EC 6.1.1.21). Catalysed by histidyl-tRNA synthetase: MMAB1_1028.
  L-Isoleucine => L-Isoleucyl-tRNA(Ile). ATP + L-Isoleucine + tRNA(Ile) <=> AMP + Diphosphate + L-Isoleucyl-tRNA(Ile) (R03656, EC 6.1.1.5). Catalysed by isoleucyl-tRNA synthetase: ileS (MMAB1_0252).
  L-Leucine => L-Leucyl-tRNA. ATP + L-Leucine + tRNA(Leu) <=> AMP + Diphosphate + L-Leucyl-tRNA (R03657, EC 6.1.1.4). Catalysed by leucyl-tRNA synthetase: MMAB1_0324.
  L-Lysine => L-Lysyl-tRNA. ATP + L-Lysine + tRNA(Lys) <=> AMP + Diphosphate + L-Lysyl-tRNA (R03658, EC 6.1.1.6). Catalysed by lysyl-tRNA synthetase, class II: lysS (MMAB1_3341).
  L-Methionine => L-Methionyl-tRNA. ATP + L-Methionine + tRNA(Met) <=> AMP + Diphosphate + L-Methionyl-tRNA (R03659, EC 6.1.1.10). Catalysed by methionyl-tRNA synthetase: metG (MMAB1_0315).
  L-Phenylalanine => L-Phenylalanyl-tRNA(Phe). ATP + L-Phenylalanine + tRNA(Phe) <=> AMP + Diphosphate + L-Phenylalanyl-tRNA(Phe) (R03660, EC 6.1.1.20). Catalysed by phenylalanyl-tRNA synthetase alpha chain: MMAB1_2199; phenylalanyl-tRNA synthetase beta chain: MMAB1_2198.
  L-Proline => L-Prolyl-tRNA(Pro). ATP + L-Proline + tRNA(Pro) <=> AMP + Diphosphate + L-Prolyl-tRNA(Pro) (R03661, EC 6.1.1.15). Catalysed by prolyl-tRNA synthetase: MMAB1_1897.
  L-Serine => L-Seryl-tRNA(Ser). ATP + L-Serine + tRNA(Ser) <=> AMP + Diphosphate + L-Seryl-tRNA(Ser) (R03662, EC 6.1.1.11). Catalysed by seryl-tRNA synthetase: serS (MMAB1_1132).
  L-Threonine => L-Threonyl-tRNA(Thr). ATP + L-Threonine + tRNA(Thr) <=> AMP + Diphosphate + L-Threonyl-tRNA(Thr) (R03663, EC 6.1.1.3). Catalysed by threonyl-tRNA synthetase: thrS (MMAB1_3104).
  L-Tryptophan => L-Tryptophanyl-tRNA(Trp). ATP + L-Tryptophan + tRNA(Trp) <=> AMP + Diphosphate + L-Tryptophanyl-tRNA(Trp) (R03664, EC 6.1.1.2). Catalysed by tryptophanyl-tRNA synthetase: trpS (MMAB1_2201).
  L-Valine => L-Valyl-tRNA(Val). ATP + L-Valine + tRNA(Val) <=> AMP + Diphosphate + L-Valyl-tRNA(Val) (R03665, EC 6.1.1.9). Catalysed by valyl-tRNA synthetase: valS (MMAB1_1012).
  L-Aspartate => L-Aspartyl-tRNA(Asp). tRNA(Asp) + L-Aspartate + ATP <=> L-Aspartyl-tRNA(Asp) + Diphosphate + AMP (R05577, EC 6.1.1.23). Catalysed by nondiscriminating aspartyl-tRNA synthetase: aspS.
  L-Glutamate => L-Glutamyl-tRNA(Glu). tRNA(Glu) + L-Glutamate + ATP <=> L-Glutamyl-tRNA(Glu) + Diphosphate + AMP (R05578, EC 6.1.1.17). Catalysed by glutamyl-tRNA synthetase: gltX (MMAB1_0736).
  L-Serine => L-Seryl-tRNA(Sec). ATP + L-Serine + tRNA(Sec) <=> AMP + Diphosphate + L-Seryl-tRNA(Sec) (R08218, EC 6.1.1.11). Catalysed by seryl-tRNA synthetase: serS.
  O-Phospho-L-serine => O-Phosphoseryl-tRNA(Cys). O-Phospho-L-serine + tRNA(Cys) + ATP <=> O-Phosphoseryl-tRNA(Cys) + Diphosphate + AMP (R08576, EC 6.1.1.27). Catalysed by O-phosphoseryl-tRNA synthetase: sepS (MMAB1_1853).
  O-Phosphoseryl-tRNA(Cys) => L-Cysteinyl-tRNA(Cys). O-Phosphoseryl-tRNA(Cys) + Hydrogen sulfide <=> L-Cysteinyl-tRNA(Cys) + Orthophosphate (R08577, EC 2.5.1.73). Catalysed by Sep-tRNA:Cys-tRNA synthetase: MMAB1_1094.

[Other genes on the map]
  MMAB1_tRNA10: tRNA-Ala [K14218]
  MMAB1_tRNA3: tRNA-Ala [K14218]
  MMAB1_tRNA11: tRNA-Arg [K14219]
  MMAB1_tRNA12: tRNA-Arg [K14219]
  MMAB1_tRNA24: tRNA-Arg [K14219]
  MMAB1_tRNA40: tRNA-Arg [K14219]
  MMAB1_tRNA5: tRNA-Arg [K14219]
  MMAB1_tRNA27: tRNA-Asn [K14220]
  MMAB1_tRNA7: tRNA-Asp [K14221]
  MMAB1_tRNA4: tRNA-Cys [K14222]
  MMAB1_tRNA25: tRNA-Gln [K14223]
  MMAB1_tRNA30: tRNA-Gln [K14223]
  MMAB1_tRNA32: tRNA-Glu [K14224]
  MMAB1_tRNA33: tRNA-Glu [K14224]
  MMAB1_tRNA13: tRNA-Gly [K14225]
  MMAB1_tRNA22: tRNA-Gly [K14225]
  MMAB1_tRNA39: tRNA-Gly [K14225]
  MMAB1_tRNA37: tRNA-His [K14226]
  MMAB1_tRNA8: tRNA-Ile [K14227]
  MMAB1_tRNA15: Pseudo tRNA [K14228]
  MMAB1_tRNA17: Pseudo tRNA [K14228]
  MMAB1_tRNA28: tRNA-Leu [K14228]
  MMAB1_tRNA31: tRNA-Leu [K14228]
  MMAB1_tRNA38: tRNA-Leu [K14228]
  MMAB1_tRNA9: tRNA-Leu [K14228]
  MMAB1_tRNA1: tRNA-Lys [K14229]
  MMAB1_tRNA2: tRNA-Lys [K14229]
  MMAB1_tRNA16: Pseudo tRNA [K14230]
  MMAB1_tRNA21: tRNA-Met [K14230]
  MMAB1_tRNA44: Undet tRNA [K14230]
  MMAB1_tRNA41: tRNA-Phe [K14231]
  MMAB1_tRNA20: tRNA-Pro [K14232]
  MMAB1_tRNA35: Pseudo tRNA [K14232]
  MMAB1_tRNA42: Pseudo tRNA [K14232]
  MMAB1_tRNA19: tRNA-Ser [K14233]
  MMAB1_tRNA26: tRNA-Ser [K14233]
  MMAB1_tRNA34: tRNA-Ser [K14233]
  MMAB1_tRNA43: tRNA-Ser [K14233]
  MMAB1_tRNA18: tRNA-Thr [K14234]
  MMAB1_tRNA29: tRNA-Thr [K14234]
  MMAB1_tRNA6: Pseudo tRNA [K14236]
  MMAB1_tRNA14: tRNA-Val [K14237]
  MMAB1_tRNA23: tRNA-Val [K14237]
  MMAB1_tRNA36: tRNA-Val [K14237]
